Zymosterol biosynthesis in Chanos chanos

Class: Steroid biosynthesis. Proteins placed by automatic annotation (unreviewed entries).

Sub-pathway: zymosterol from lanosterol
Step 5 of 6: 3beta-hydroxysteroid 3-dehydrogenase (EC 1.1.1.270); 3beta-(or 20alpha)-hydroxysteroid dehydrogenase (EC 1.1.1.210); 17beta-estradiol 17-dehydrogenase (EC 1.1.1.62). Genes: hsd17b7 (A0A6J2WT37)
  a 3beta-hydroxysteroid + NADP(+) = a 3-oxosteroid + NADPH + H(+) [RHEA:34787]
  3-dehydro-4alpha-methylzymosterol + NADPH + H(+) = 4alpha-methylzymosterol + NADP(+) [RHEA:36379]
  4alpha-methyl-5alpha-cholest-8-en-3-one + NADPH + H(+) = 4alpha-methyl-5alpha-cholest-8-en-3beta-ol + NADP(+) [RHEA:46832]
  4alpha-methyl-5alpha-cholest-7-en-3beta-ol + NADP(+) = 4alpha-methyl-5alpha-cholest-7-en-3-one + NADPH + H(+) [RHEA:18409]
  zymosterone + NADPH + H(+) = zymosterol + NADP(+) [RHEA:33459]
  5alpha-cholest-8-en-3-one + NADPH + H(+) = 5alpha-cholest-8-en-3beta-ol + NADP(+) [RHEA:46852]
  5alpha-androstane-3beta,17beta-diol + NADP(+) = 17beta-hydroxy-5alpha-androstan-3-one + NADPH + H(+) [RHEA:16297]
  17beta-estradiol + NADP(+) = estrone + NADPH + H(+) [RHEA:24616]
